Glycine biosynthesis in Haloferula luteola

Class: Amino-acid biosynthesis. Proteins placed by automatic annotation (unreviewed entries).

Sub-pathway: glycine from L-serine
Step 1 of 1: glycine hydroxymethyltransferase (EC 2.1.2.1). Genes: glyA (HNR46_003601, A0A840V5P8)
  (6R)-5,10-methylene-5,6,7,8-tetrahydrofolate + glycine + H2O = (6S)-5,6,7,8-tetrahydrofolate + L-serine [RHEA:15481]
